# Sulfur relay system - Pseudoalteromonas agarivorans
KEGG pathway paga04122
Organism: Pseudoalteromonas agarivorans (Prokaryotes > Bacteria > other Gammaproteobacteria > Pseudoalteromonas)
Projected from a reference pathway through KEGG orthologs, so not all of it need apply to this organism.
Class: Genetic Information Processing > Folding, sorting and degradation

## Interactions and regulation (reference wiring, genes placed by orthology)
  Key: -> activation, -| inhibition, => induced expression, =| repressed expression, --- binding, -+- dissociation, ..> indirect effect, -/- lost interaction, ... state change.
  iscS/PAGA_a1456 [iscS] -> tusA
  tusA -> tusD
  tusD -> tusC; tusE
  tusE -> mnmA (binding/association)
  moaD --- moeB
  moaD -> moaE
  iscS/PAGA_a1456 [iscS] -> moeB
  tusB -> tusC
  iscS/PAGA_a1456 [iscS] -> thiI

## Genes
  mnmA (PAGA_a1801): tRNA-specific 2-thiouridylase [K00566; EC 2.8.1.13]
  thiI (PAGA_a2910): thiamine biosynthesis protein ThiI [K03151; EC 2.8.1.4]
  thiS (PAGA_a0558): sulfur carrier protein [K03154]
  moaE (PAGA_a2252): molybdopterin synthase catalytic subunit [K03635; EC 2.8.1.12]
  moaD (PAGA_a2253): sulfur-carrier protein [K03636]
  moaC (PAGA_a2254): cyclic pyranopterin phosphate synthase [K03637; EC 4.6.1.17]
  moaB (PAGA_a2255): molybdenum cofactor biosynthesis protein B [K03638; EC 2.7.7.75]
  moaA (PAGA_a2257): cyclic pyranopterin phosphate synthase [K03639; EC 4.1.99.22]
  moaA (PAGA_b0715): cyclic pyranopterin phosphate synthase [K03639; EC 4.1.99.22]
  tusA (PAGA_a0012): tRNA 2-thiouridine synthesizing protein A [K04085; EC 2.8.1.-]
  iscS (PAGA_a0446): cysteine desulfurase [K04487; EC 2.8.1.7]
  PAGA_a1456: hypothetical protein [K04487; EC 2.8.1.7]
  tusD (PAGA_a1809): tRNA 2-thiouridine synthesizing protein D [K07235; EC 2.8.1.-]
  tusC (PAGA_a1808): tRNA 2-thiouridine synthesizing protein C [K07236]
  tusB (PAGA_a1807): tRNA 2-thiouridine synthesizing protein B [K07237]
  tusE (PAGA_a1806): tRNA 2-thiouridine synthesizing protein E [K11179; EC 2.8.1.-]
  moeB (PAGA_a0561): adenylyltransferase and sulfurtransferase [K21029; EC 2.7.7.80]
  moeB (PAGA_a2265): adenylyltransferase and sulfurtransferase [K21029; EC 2.7.7.80]
